Organism: Jiella endophytica. Proteins placed by automatic annotation (unreviewed entries).

Member: anhydro-N-acetylmuramic acid kinase (EC 2.7.1.170). Genes: anmK (E3C22_12960, A0A4Y8RKR0)
  1,6-anhydro-N-acetyl-beta-muramate + ATP + H2O = N-acetyl-D-muramate 6-phosphate + ADP + H(+) [RHEA:24952]

Pathway: peptidoglycan recycling (cell wall biogenesis) in Jiella endophytica.
